Molybdopterin biosynthesis in Enterovibrio coralii

Class: Cofactor biosynthesis. Proteins placed by automatic annotation (unreviewed entries).

Member: molybdopterin synthase (EC 2.8.1.12). Genes: ATN88_17185 (A0A135I9K4)
  2 [molybdopterin-synthase sulfur-carrier protein]-C-terminal-Gly-aminoethanethioate + cyclic pyranopterin phosphate + H2O = molybdopterin + 2 [molybdopterin-synthase sulfur-carrier protein]-C-terminal Gly-Gly + 2 H(+) [RHEA:26333]
Member: molybdopterin molybdotransferase (EC 2.10.1.1). Genes: ATN88_01715 (A0A135I7N4), ATN88_03675 (A0A135I8H7)
  adenylyl-molybdopterin + molybdate = Mo-molybdopterin + AMP + H(+) [RHEA:35047]
Member: GTP 3',8-cyclase (EC 4.1.99.22). Genes: moaA (ATN88_17165, A0A135I9J0)
  GTP + AH2 + S-adenosyl-L-methionine = (8S)-3',8-cyclo-7,8-dihydroguanosine 5'-triphosphate + 5'-deoxyadenosine + L-methionine + A + H(+) [RHEA:49576]
Member: cyclic pyranopterin monophosphate synthase (EC 4.6.1.17). Genes: moaC (ATN88_17175, A0A135I9Q0)
  (8S)-3',8-cyclo-7,8-dihydroguanosine 5'-triphosphate = cyclic pyranopterin phosphate + diphosphate [RHEA:49580]
Other members. Genes: ATN88_17180 (A0A135I9K1), ATN88_17170 (A0A135I9L5)
